A KEGG organism pathway
Organism: Notothenia coriiceps (black rockcod) (Eukaryotes > Animals > Fishes > other Teleostei)
Genes are placed on KEGG's reference pathway by orthology. The organism may not use every step.

Reaction sequence 1 (genes listed for only part of it)
1. [Protein]-L-serine + UDP-N-acetyl-D-galactosamine => Tn antigen. UDP-N-acetyl-D-galactosamine + [Protein]-L-serine <=> UDP + Tn antigen (R05907, EC 2.4.1.41). Catalysed by polypeptide N-acetylgalactosaminyltransferase: 104947312, galnt8 (104950101), galnt5 (104954405), galnt15 (104961021), 104962743, galnt12 (104962750), galnt18b (104962972), galnt1 (104966080), galnt13 (104966616), galnt6 (104967527).
2. Tn antigen => Thomsen-Friedenreich antigen. UDP-D-galactose + Tn antigen <=> UDP + Thomsen-Friedenreich antigen (R05908, EC 2.4.1.122). Catalysed by glycoprotein-N-acetylgalactosamine 3-beta-galactosyltransferase: c1galt1lb (104942128), c1galt1la (104956867), c1galt1a (104968245); C1GALT1-specific chaperone 1: c1galt1c1 (104941336).
3. Thomsen-Friedenreich antigen => (Gal)1 (GalNAc)1 (GlcNAc)1 (Ser/Thr)1. UDP-N-acetyl-D-glucosamine + Thomsen-Friedenreich antigen <=> UDP + G00025 (R05912, EC 2.4.1.102). Catalysed by beta-1,6-N-acetylglucosaminyltransferase 4: gcnt4 (104964564).
4. From the product of step 1: Tn antigen => (GalNAc)1 (GlcNAc)1 (Ser/Thr)1. Reaction R05909. No gene is listed for this step.
5. (GalNAc)1 (GlcNAc)1 (Ser/Thr)1 => (GalNAc)1 (GlcNAc)2 (Ser/Thr)1. Reaction R05915. No gene is listed for this step.
6. From the product of step 1: Tn antigen => (GalNAc)1 (GlcNAc)1 (Ser/Thr)1. Reaction R05910. No gene is listed for this step.

Further reactions
- Tn antigen => Sialyl-Tn antigen. CMP-N-acetylneuraminate + Tn antigen <=> CMP + Sialyl-Tn antigen (R05911, EC 2.4.3.3). Catalysed by alpha-N-acetylgalactosaminide alpha-2,6-sialyltransferase (sialyltransferase 7A): 104956443.
- Thomsen-Friedenreich antigen => Sialyl T antigen. CMP-N-acetylneuraminate + Thomsen-Friedenreich antigen <=> CMP + Sialyl T antigen (R05913, EC 2.4.3.4). Catalysed by beta-galactoside alpha-2,3-sialyltransferase (sialyltransferase 4A): 104967821.
- Sialyl T antigen => (Gal)1 (GalNAc)1 (Neu5Ac)2 (Ser/Thr)1. CMP-N-acetylneuraminate + Sialyl T antigen <=> CMP + G00027 (R05914, EC 2.4.3.3, 2.4.3.7). Catalysed by N-acetylgalactosaminide alpha-2,6-sialyltransferase (sialyltransferase 7C): st6galnac3 (104965762); N-acetylgalactosaminide alpha-2,6-sialyltransferase (sialyltransferase 7D): st6galnac4 (104946126); alpha-N-acetylgalactosaminide alpha-2,6-sialyltransferase (sialyltransferase 7A): 104956443; alpha-N-acetylgalactosaminide alpha-2,6-sialyltransferase (sialyltransferase 7B): 104965389.
- Thomsen-Friedenreich antigen => (Gal)1 (GalNAc)1 (Neu5Ac)1 (Ser/Thr)1. CMP-N-acetylneuraminate + Thomsen-Friedenreich antigen <=> CMP + G10794 (R12704, EC 2.4.3.3). Catalysed by alpha-N-acetylgalactosaminide alpha-2,6-sialyltransferase (sialyltransferase 7A): 104956443; alpha-N-acetylgalactosaminide alpha-2,6-sialyltransferase (sialyltransferase 7B): 104965389.
- Thomsen-Friedenreich antigen => (Gal)1 (GalNAc)1 (GlcNAc)1 (Ser/Thr)1. UDP-N-acetyl-D-glucosamine + Thomsen-Friedenreich antigen <=> UDP + G13153 (R12705). Catalysed by beta-1,3-N-acetylglucosaminyltransferase 3: 104958016.
- (GalNAc)1 (GlcNAc)1 (Ser/Thr)1 => (Gal)1 (GalNAc)1 (GlcNAc)1 (Ser/Thr)1. UDP-D-galactose + G00031 <=> UDP + G00032 (R07628, EC 2.4.1.-). Catalysed by beta-1,4-galactosyltransferase 5: 104965218.

The pathway described above: Mucin type O-glycan biosynthesis - Notothenia coriiceps (black rockcod)
KEGG pathway ncc00512
Class: Metabolism > Glycan biosynthesis and metabolism

O-glycans are a class of glycans that modify serine or threonine residues of proteins. Biosynthesis of O-glycans starts from the transfer of N-acetylgalactosamine (GalNAc) to serine or threonine. The first GalNAc may be extended with sugars including galactose, N-acetylglucosamine, fucose, or sialic acid, but not mannose, glucose, or xylose. Depending on the sugars added, there are four common O-glycan core structures, cores 1 through 4, and an additional four, cores 5 though 8. Mucins are highly O-glycosylated glycoproteins ubiquitous in mucous secretions on cell surfaces and in body fluids. Mucin O-glycans can be branched, and many sugars or groups of sugars are antigenic. Important modifications of mucin O-glycans include O-acetylation of sialic acid and O-sulfation of galactose and N-acetylglucosamine.
